Amino acid metabolism > biosynthesis > serine family
Oryza sativa ssp. japonica, MapMan bin assignment (PLAZA 5.0)

Identifier: 4.1.4
Parent bin: Amino acid metabolism > biosynthesis
Child terms with annotated genes: Amino acid metabolism > biosynthesis > serine family > non-photorespiratory serine (6); Amino acid metabolism > biosynthesis > serine family > cysteine (7); Amino acid metabolism > biosynthesis > serine family > glycine (4)

Amino acid metabolism > biosynthesis > serine family > non-photorespiratory serine (6):
LOC4345710 LOC4350964 LOC4341713 LOC4352281 LOC4337230 LOC9270715

Amino acid metabolism > biosynthesis > serine family > cysteine (7):
LOC4334101 LOC4339425 LOC4331528 LOC4352839 LOC4327819 LOC4331941 LOC4331861

Amino acid metabolism > biosynthesis > serine family > glycine (4):
- LOC4338868 (serine hydroxymethyltransferase 7)
- LOC4324773 (serine hydroxymethyltransferase 7)
- LOC4350456 (serine hydroxymethyltransferase 4)
- LOC4352058 (serine hydroxymethyltransferase 4)
